Coenzyme A biosynthesis in Sinorhizobium terangae

Class: Cofactor biosynthesis. Proteins placed by automatic annotation (unreviewed entries).

Sub-pathway: CoA from (R)-pantothenate
Step 1 of 5: pantothenate kinase (EC 2.7.1.33). Genes: coaA (GHK62_18295, A0A6N7LHF9)
  (R)-pantothenate + ATP = (R)-4'-phosphopantothenate + ADP + H(+) [RHEA:16373]
Step 3 of 5: phosphopantothenoylcysteine decarboxylase (EC 4.1.1.36); phosphopantothenate--cysteine ligase (CTP) (EC 6.3.2.5). Genes: coaBC (GHK62_29990, A0A6N7LNM5)
  N-[(R)-4-phosphopantothenoyl]-L-cysteine + H(+) = (R)-4'-phosphopantetheine + CO2 [RHEA:16793]
  (R)-4'-phosphopantothenate + L-cysteine + CTP = N-[(R)-4-phosphopantothenoyl]-L-cysteine + CMP + diphosphate + H(+) [RHEA:19397]
Step 4 of 5: pantetheine-phosphate adenylyltransferase (EC 2.7.7.3). Genes: coaD (GHK62_20780, A0A6N7LGY8)
  (R)-4'-phosphopantetheine + ATP + H(+) = 3'-dephospho-CoA + diphosphate [RHEA:19801]
Step 5 of 5: dephospho-CoA kinase (EC 2.7.1.24). Genes: coaE (GHK62_18530, A0A6N7LIW3)
  3'-dephospho-CoA + ATP = ADP + CoA + H(+) [RHEA:18245]
